2725477.13 (emmamglass/ProbioticsAndWomensHealth): Arginine and proline metabolism
Organism: Pseudomonas tohonis
50 reactions and 96 genes.
The model file names no subsystems; reactions are grouped by the subsystem or pathway that their identifiers have in BiGG, VMH, KEGG or MetaCyc, so a group may be only a fragment of its pathway.
Gene identifiers with a prefix, such as pre:PCA10_54240, appear to be sequence matches in KEGG and can belong to other species.

- N-Acetyl-L-citrulline + H2O <-> Acetate + Citrulline in the cytosol. N-acetyl-L-citrulline amidohydrolase (EC 3.5.1.16), encoded by pre:PCA10_54240 or pset:THL1_1972.
- N-Acetylornithine + H2O <-> Ornithine + Acetate in the cytosol. 2-N-acetyl-L-ornithine amidohydrolase (EC 3.5.1.14, 3.5.1.16), encoded by pre:PCA10_54240 or pset:THL1_1972.
- Ornithine -> L-Proline + NH3 in the cytosol. L-Ornithine Ammonia-Lyase (Cyclizing; L-Proline-Forming) (EC 4.3.1.12), encoded by lib:E4T55_13080 or paem:U769_26905 or car:cauri_1343.
- NADP + L-Proline <-> NADPH + 2 H+ + 1-Pyrroline-5-carboxylate in the cytosol. 1-pyrroline-5-carboxylate reductase (EC 1.5.1.2), encoded by aka:TKWG_11425 or fpla:A4U99_07255 or srw:TUE45_01401 or pcq:PcP3B5_05350.
- NAD + L-Proline <-> NADH + 2 H+ + 1-Pyrroline-5-carboxylate in the cytosol. 1-pyrroline-5-carboxylate reductase (EC 1.5.1.2), encoded by aka:TKWG_11425 or fpla:A4U99_07255 or srw:TUE45_01401 or pcq:PcP3B5_05350.
- L-Proline -> D-Proline in the cytosol. Proline Racemase (EC 5.1.1.4), encoded by hdi:HDIA_0807 or apra:G3A50_21160.
- Carbamoylphosphate + Ornithine -> Phosphate + H+ + Citrulline in the cytosol. Carbamoyl-phosphate:L-ornithine carbamoyltransferase (EC 2.1.3.3), encoded by pset:THL1_4373 or pae:PA5172.
- Ornithine + H+ -> CO2 + Putrescine in the cytosol. Ornithine Decarboxylase (EC 4.1.1.17), encoded by nsh:GXM_10276 or pset:THL1_1033.
- Putrescine + Pyruvate <-> 4-Aminobutanal + L-Alanine in the cytosol. putrescine:pyruvate aminotransferase (EC 2.6.1.-, 2.6.1.113, 2.6.1.29), encoded by pprc:PFLCHA0_c35620 or pae:PA0299.
- L-Arginine + Pyruvate <-> 2-Oxo-5-guanidinopentanoate + L-Alanine in the cytosol. L-arginine:pyruvate aminotransferase (EC 2.6.1.84), encoded by pfl:PFL_5024.
- H2O + NAD + 4-Aminobutanal <-> GABA + NADH + 2 H+ in the cytosol. 1-pyrroline dehydrogenase (EC 1.2.1.-, 1.2.1.19, 1.2.1.3), encoded by pset:THL1_4632 or pset:THL1_5607 or bxe:Bxe_A0172 or pset:THL1_1957 or pre:PCA10_51510 or sld:T261_0279.
- H2O + NADP + 4-Aminobutanal <-> NADPH + 2 H+ + GABA in the cytosol. 4-Aminobutyraldehyde:NAD+ oxidoreductase (EC 1.2.1.3), encoded by bxe:Bxe_A0172 or pre:PCA10_51510 or sld:T261_0279.
- gamma-Glutamyl-GABA + H2O <-> L-Glutamate + GABA in the cytosol. 4-(Glutamylamino)butanoate amidohydrolase (EC 3.5.1.94), encoded by oce:GU3_14520.
- N-Succinyl-L-glutamate + H2O <-> L-Glutamate + Succinate in the cytosol. N-Succinyl-L-Glutamate Amidohydrolase (EC 3.5.1.96), encoded by pset:THL1_4283.
- L-Glutamate5-semialdehyde + H2O + NAD <-> NADH + L-Glutamate + 2 H+ in the cytosol. L-Glutamate 5-semialdehyde:NAD+ oxidoreductase (EC 1.2.1.88, 1.5.1.12), encoded by pset:THL1_1946.
- (2S,4R)-2-amino-4-hydroxypentanedioate + 2-Oxoglutarate <-> (2R)-2-hydroxy-4-oxopentanedioate + L-Glutamate in the cytosol. L-erythro-4-Hydroxyglutamate:2-oxoglutarate aminotransferase (EC 2.6.1.1, 2.6.1.23), encoded by pset:THL1_1673 or tro:trd_A0452.
- Acetyl-CoA + L-Glutamate -> N-Acetyl-L-glutamate + CoA + H+ in the cytosol. Amino-Acid N-Acetyltransferase (EC 2.3.1.1), encoded by hco:LOKO_00535 or mbat:BN1208_1160 or hhc:M911_15325 or del:DelCs14_3340 or aaa:Acav_3817 or pdr:H681_04895 or amyy:YIM_42550 or aex:Astex_3822 or pnp:IJ22_21310 or prh:LT40_04145 or bpyr:ABD05_31085 or aul:DCC27_008600 or pset:THL1_5478 or ari:UM93_04595.
- L-Glutamate + N-Acetylornithine <-> Ornithine + N-Acetyl-L-glutamate in the cytosol. 2-N-acetyl-L-ornithine:L-glutamate N-acetyltransferase (EC 2.3.1.35), encoded by prh:LT40_04145.
- ATP + N-Acetyl-L-glutamate <-> n-acetylglutamyl-phosphate + ADP in the cytosol. ACETYLGLUTKIN-RXN (EC 2.7.2.8), encoded by palc:A0T30_01020.
- NADPH + H+ + n-acetylglutamyl-phosphate <-> NADP + Phosphate + 2-Acetamido-5-oxopentanoate in the cytosol. N-Acetyl-G-Glutamyl-Phosphate Reductase, Irreversible, Mitochondrial (EC 1.2.1.38), encoded by reh:H16_A0220.
- 2-Oxoglutarate + N-Acetylornithine <-> 2-Acetamido-5-oxopentanoate + L-Glutamate in the cytosol. 2-N-acetyl-L-ornithine:2-oxoglutarate 5-aminotransferase (EC 2.6.1.11), encoded by pre:PCA10_04870.
- 2-Oxoglutarate + N2-Succinyl-L-ornithine <-> N-Succinyl-L-glutamate 5-semialdehyde + L-Glutamate in the cytosol. N2-Succinyl-L-Ornithine:2-Oxoglutarate 5-Aminotransferase (EC 2.6.1.13, 2.6.1.81), encoded by pre:PCA10_42420.
- ATP + L-Glutamate <-> ADP + L-Glutamyl 5-phosphate in the cytosol. ATP-L-glutamate 5-phosphotransferase (EC 2.7.2.11), encoded by pset:THL1_968.
- L-Glutamyl 5-phosphate + NADPH + H+ -> NADP + Phosphate + L-Glutamate5-semialdehyde in the cytosol. Glutamate-5-Semialdehyde Dehydrogenase, Glyoxysome (EC 1.2.1.41), encoded by pset:THL1_843.
- H2O + NAD + N-Succinyl-L-glutamate 5-semialdehyde <-> NADH + 2 H+ + N-Succinyl-L-glutamate in the cytosol. N-Succinyl-L-Glutamate 5-Semialdehyde:Nad+ Oxidoreductase (EC 1.2.1.-, 1.2.1.71), encoded by pre:PCA10_42390.
- Acetyl-CoA + Putrescine -> N-Acetylputrescine + CoA + H+ in the cytosol. Acetyl-Coa:Putrescine N-Acetyltransferase (EC 2.3.1.57), encoded by halj:G9465_20700.
- N-Acetylputrescine + H2O + O2 -> N4-Acetylaminobutanal + NH3 + H2O2 in the cytosol. N-Acetylputrescine:oxygen (EC 1.4.3.4), encoded by pset:THL1_308 or psec:CCOS191_2646.
- H2O + NAD + N4-Acetylaminobutanal <-> 4-Acetamidobutanoate + NADH + 2 H+ in the cytosol. N4-Acetylaminobutanal:NAD+ oxidoreductase (EC 1.2.1.3), encoded by bxe:Bxe_A0172 or pre:PCA10_51510 or sld:T261_0279.
- gamma-L-Glutamylputrescine + H2O + O2 -> gamma-glutamyl-gamma-butyraldehyde + NH3 + H2O2 in the cytosol. rxn05124 (EC 1.4.3.-, 1.4.3.M3), encoded by pset:THL1_5605 or pall:UYA_14035 or prh:LT40_15470 or mme:Marme_3788 or bac:BamMC406_5161 or pkc:PKB_2450 or roh:FIU89_12825 or pfl:PFL_2472 or pre:PCA10_05000.
- H2O + NAD + gamma-glutamyl-gamma-butyraldehyde <-> gamma-Glutamyl-GABA + NADH + 2 H+ in the cytosol. rxn05126 (EC 1.2.1.-), encoded by pset:THL1_3861.
- H2O + NADP + gamma-glutamyl-gamma-butyraldehyde <-> NADPH + 2 H+ + gamma-Glutamyl-GABA in the cytosol. gamma-glutamyl-gamma aminobutyric acid dehydrogenase (EC 1.2.1.-), encoded by pset:THL1_3861.
- 4-Guanidinobutanamide + H2O -> 4-Guanidinobutanoate + NH3 in the cytosol. 4-Guanidinobutanamide amidohydrolase (EC 3.5.1.4), encoded by pbc:CD58_16885 or pcq:PcP3B5_04510 or palk:PSAKL28_18120 or lagg:B0E33_10030 or mvq:MYVA_1393 or vei:Veis_0353 or pre:PCA10_14720 or palc:A0T30_18535.
- 4-Guanidinobutanal + H2O + NAD <-> NADH + 2 H+ + 4-Guanidinobutanoate in the cytosol. 4-Guanidinobutanal:NAD+ 1-oxidoreductase (EC 1.2.1.54), encoded by pset:THL1_5607.
- H2O + 4-Guanidinobutanoate -> Urea + GABA in the cytosol. 4-Guanidinobutanoate amidinohydrolase (EC 3.5.3.7), encoded by hse:Hsero_1718 or paem:U769_18655.
- ATP + Urea + H2CO3 <-> ADP + Phosphate + H+ + Allophanate in the cytosol. Urea:carbon-dioxide ligase (ADP-forming) (EC 6.3.4.6), encoded by pre:PCA10_43090.
- Allophanate + H2O + 3 H+ -> 2 CO2 + 2 NH3 in the cytosol. Urea-1-carboxylate amidohydrolase (EC 3.5.1.54), encoded by ndp:E2C04_14660 or palc:A0T30_06435 or acb:A1S_1269 or psb:Psyr_2720.
- 4-Hydroxy-L-glutamate + NADH + 2 H+ <-> L-4-Hydroxyglutamatesemialdehyde + H2O + NAD in the cytosol. L-erythro-4-Hydroxyglutamate:NAD+ oxidoreductase (EC 1.5.1.12, 1.5.99.8), encoded by pset:THL1_1946.
- trans-4-Hydroxy-L-proline + NAD <-> 3-Hydroxy-L-1-pyrroline-5-carboxylate + NADH + 2 H+ in the cytosol. HPROa (EC 1.5.1.2), encoded by aka:TKWG_11425 or fpla:A4U99_07255 or srw:TUE45_01401 or pcq:PcP3B5_05350.
- NADP + trans-4-Hydroxy-L-proline <-> NADPH + 2 H+ + 3-Hydroxy-L-1-pyrroline-5-carboxylate in the cytosol. L-hydroxyproline dehydrogenase (NADP) (EC 1.5.1.2), encoded by aka:TKWG_11425 or fpla:A4U99_07255 or srw:TUE45_01401 or pcq:PcP3B5_05350.
- H2O + L-Arginine -> NH3 + Citrulline in the cytosol. ARGININE-DEIMINASE-RXN (EC 3.5.3.6), encoded by pre:PCA10_53900.
- L-Arginine + Succinyl-CoA -> CoA + H+ + N2-Succinyl-L-arginine in the cytosol. Succinyl-Coa:L-Arginine N2-Succinyltransferase (EC 2.3.1.109), encoded by pre:PCA10_42410 or pre:PCA10_42400.
- N2-Succinyl-L-arginine + 2 H2O + 2 H+ -> N2-Succinyl-L-ornithine + CO2 + 2 NH3 in the cytosol. N2-Succinyl-L-Arginine Iminohydrolase (Decarboxylating) (EC 2.6.1.69, 3.5.3.23), encoded by pset:THL1_4285.
- H2O + O2 + Spermidine -> 1,3-Propanediamine + H2O2 + 4-Aminobutanal in the cytosol. Spermidine Dehydrogenase (EC 1.5.3.14, 1.5.99.6), encoded by ppg:PputGB1_3728.
- trans-4-Hydroxy-L-proline <-> cis-4-Hydroxy-D-proline in the cytosol. trans-4-Hydroxy-L-proline 2-epimerase (EC 5.1.1.8), encoded by pcq:PcP3B5_24830.
- NH3 + 2,5-Dioxopentanoate -> 1-Pyrroline-4-hydroxy-2-carboxylate + H2O + H+ in the cytosol. 1-Pyrroline-4-hydroxy-2-carboxylate aminohydrolase (decyclizing) (EC 3.5.4.22), encoded by pcq:PcP3B5_24840.
- L-Arginine + H+ <-> CO2 + Agmatine in the cytosol. ARGDC (EC 4.1.1.19), encoded by pset:THL1_5124 or pset:THL1_3615.
- Agmatine + H2O -> N-Carbamoylputrescine + NH3 in the cytosol. AGMATINE-DEIMINASE-RXN (EC 3.5.3.12), encoded by pset:THL1_182 or palc:A0T30_08055 or pym:AK972_3985 or pall:UYA_08085.
- N-Carbamoylputrescine + H2O + 2 H+ -> CO2 + NH3 + Putrescine in the cytosol. N-Carbamoylputrescine amidohydrolase (EC 3.5.1.53), encoded by pset:THL1_183 or psos:POS17_2432 or bpy:Bphyt_0051.
- H2O + Agmatine -> Urea + Putrescine in the cytosol. Agmatinase (EC 3.5.3.11), encoded by pre:PCA10_05050.
- Creatinine + H2O + H+ <-> N-Methylhydantoin + NH3 in the cytosol. Creatinine iminohydrolase (EC 3.5.4.1, 3.5.4.21), encoded by pre:PCA10_46070.

Genes: pre:PCA10_54240, pset:THL1_1972, pset:THL1_5605, pall:UYA_14035, prh:LT40_15470, mme:Marme_3788, bac:BamMC406_5161, pkc:PKB_2450, roh:FIU89_12825, pfl:PFL_2472, pre:PCA10_05000, pbc:CD58_16885, pcq:PcP3B5_04510, palk:PSAKL28_18120, lagg:B0E33_10030, mvq:MYVA_1393, vei:Veis_0353, pre:PCA10_14720, palc:A0T30_18535, ndp:E2C04_14660, palc:A0T30_06435, acb:A1S_1269, psb:Psyr_2720, lib:E4T55_13080, paem:U769_26905, car:cauri_1343, pset:THL1_308, psec:CCOS191_2646, pset:THL1_4373, pae:PA5172, pprc:PFLCHA0_c35620, pae:PA0299, pfl:PFL_5024, pset:THL1_4283, pset:THL1_1946, pset:THL1_1673, tro:trd_A0452, pset:THL1_182, palc:A0T30_08055, pym:AK972_3985, pall:UYA_08085, aka:TKWG_11425, fpla:A4U99_07255, srw:TUE45_01401, pcq:PcP3B5_05350, pset:THL1_4285, hco:LOKO_00535, mbat:BN1208_1160, hhc:M911_15325, del:DelCs14_3340, aaa:Acav_3817, pdr:H681_04895, amyy:YIM_42550, aex:Astex_3822, pnp:IJ22_21310, prh:LT40_04145, bpyr:ABD05_31085, aul:DCC27_008600, pset:THL1_5478, ari:UM93_04595, pre:PCA10_42420, pset:THL1_843, pset:THL1_4632, pset:THL1_5607, bxe:Bxe_A0172, pset:THL1_1957, pre:PCA10_51510, sld:T261_0279, pre:PCA10_04870, hse:Hsero_1718, paem:U769_18655, pre:PCA10_05050, pre:PCA10_53900, oce:GU3_14520, pre:PCA10_42410, pre:PCA10_42400, halj:G9465_20700, pset:THL1_183, psos:POS17_2432, bpy:Bphyt_0051, pre:PCA10_42390, pset:THL1_968, ppg:PputGB1_3728, hdi:HDIA_0807, apra:G3A50_21160, nsh:GXM_10276, pset:THL1_1033, pcq:PcP3B5_24830, pcq:PcP3B5_24840, pset:THL1_5124, pset:THL1_3615, pset:THL1_3861, pre:PCA10_43090, palc:A0T30_01020, reh:H16_A0220, pre:PCA10_46070